superpathway of purine nucleotides de novo biosynthesis I

Organism: Calotropis gigantea
Source: CgiganteaCyc enzyme list, placed on PMN pathways by enzyme name (computationally predicted pathway/genome database)

Identifier: PWY-841
Synonyms: purine biosynthesis 2
Pathway class: Purine Nucleotide De Novo Biosynthesis
Sub-pathways: guanosine deoxyribonucleotides de novo biosynthesis I; guanosine ribonucleotides de novo biosynthesis; adenosine ribonucleotides de novo biosynthesis; inosine-5'-phosphate biosynthesis II; 5-aminoimidazole ribonucleotide biosynthesis I
Linked pathways: glycine -> glycine biosynthesis I
Evidence in the reference record: computational

Summary (from the reference record of this pathway):
Purine nucleotides participate in many aspects of cellular metabolism including the structure of DNA and RNA, serving as enzyme cofactors, functioning in cellular signaling, acting as phosphate group donors, and generating cellular energy. Maintenance of the proper balance of intracellular pools of these nucleotides is critical to normal function. This occurs through a combination of de novo biosynthesis and salvage pathways for pre-existing purine bases, nucleosides and nucleotides. The de novo biosynthetic pathway for purine nucleotides is highly conserved among organisms, but its regulation and the organization of the genes encoding the enzymes vary. This fourteen step pathway contains ten steps that branch at IMP to form AMP and GMP, each in two steps. Regulation of the pathway has been well studied in microbes such as Escherichia coli, Bacillus subtilis and Saccharomyces cerevisiae, but little is known about its regulation in higher eukaryotes (metazoa and plants [PMID 8938402]). The pathway appears to vary in archaea [PMID 9150241]. Some organisms, such as the mycoplasmas, do not biosynthesize purine and pyrimidine bases de novo and must rely on salvage pathways [PMID 11737647]. In Saccharomyces cerevisiae regulation of the pathway occurs at both the enzyme level as shown in this pathway, and at the genetic level. For example, at the genetic level positive-acting regulatory proteins Bas1 and Pho2 and biosynthetic intermediates 5'-phosphoribosyl-4-(N-succinocarboxamide)-5-aminoimidazole and/or 5-amino-1-(5-phospho-D-ribosyl)imidazole-4-carboxamide are required to derepress ADE gene expression. Reviewed in [PMID 17052198] and [PMID 1574589].

Steps:
[5-aminoimidazole ribonucleotide biosynthesis I]
1. 5-phospho-α-D-ribose 1-diphosphate + L-glutamine + H2O => 5-phospho-β-D-ribosylamine + diphosphate + L-glutamate (EC 2.4.2.14; PRPPAMIDOTRANS-RXN)
   enzyme: amidophosphoribosyltransferase, encoded by CAL_G013522
2. 5-phospho-β-D-ribosylamine + ATP + glycine => H+ + ADP + phosphate + N1-(5-phospho-β-D-ribosyl)glycinamide (EC 6.3.4.13; GLYRIBONUCSYN-RXN)
   no enzyme is linked to this step in the database
3. an N10-formyltetrahydrofolate + N1-(5-phospho-β-D-ribosyl)glycinamide => a tetrahydrofolate + N2-formyl-N1-(5-phospho-β-D-ribosyl)glycinamide + H+ (EC 2.1.2.2; GART-RXN)
   enzyme: phosphoribosylglycinamide formyltransferase, encoded by CAL_G002981
4. ATP + N2-formyl-N1-(5-phospho-β-D-ribosyl)glycinamide + L-glutamine + H2O => H+ + L-glutamate + ADP + phosphate + 2-(formamido)-N1-(5-phospho-β-D-ribosyl)acetamidine (EC 6.3.5.3; FGAMSYN-RXN)
   enzyme: phosphoribosylformylglycinamide synthetase, encoded by CAL_G008143
5. ATP + 2-(formamido)-N1-(5-phospho-β-D-ribosyl)acetamidine => H+ + ADP + phosphate + 5-amino-1-(5-phospho-β-D-ribosyl)imidazole (EC 6.3.3.1; AIRS-RXN)
   enzyme: phosphoribosylformylglycinamide cyclo-ligase, encoded by CAL_G016184
[inosine-5'-phosphate biosynthesis II]
6. 5-amino-1-(5-phospho-β-D-ribosyl)imidazole + CO2 <=> 2 H+ + 5-amino-1-(5-phospho-D-ribosyl)imidazole-4-carboxylate (EC 4.1.1.21; AIRCARBOXY-RXN)
   enzyme: phosphoribosylaminoimidazole carboxylase, encoded by CAL_G019340
7. ATP + 5-amino-1-(5-phospho-D-ribosyl)imidazole-4-carboxylate + L-aspartate => H+ + ADP + phosphate + 5'-phosphoribosyl-4-(N-succinocarboxamide)-5-aminoimidazole (EC 6.3.2.6; SAICARSYN-RXN)
   enzyme: phosphoribosylaminoimidazole-succinocarboxamide synthase, encoded by CAL_G018163
8. 5'-phosphoribosyl-4-(N-succinocarboxamide)-5-aminoimidazole => fumarate + 5-amino-1-(5-phospho-D-ribosyl)imidazole-4-carboxamide (EC 4.3.2.2; AICARSYN-RXN)
   enzyme: 5'-phosphoribosyl-4-(N-succinocarboxamide)-5-aminoimidazole lyase, encoded by CAL_G004873
9. an N10-formyltetrahydrofolate + 5-amino-1-(5-phospho-D-ribosyl)imidazole-4-carboxamide => a tetrahydrofolate + 5-formamido-1-(5-phospho-D-ribosyl)-imidazole-4-carboxamide (EC 2.1.2.3; AICARTRANSFORM-RXN)
   enzyme: AICAR transformylase, encoded by CAL_G010957
10. 5-formamido-1-(5-phospho-D-ribosyl)-imidazole-4-carboxamide => IMP + H2O (EC 3.5.4.10; IMPCYCLOHYDROLASE-RXN)
   enzyme: IMP cyclohydrolase, encoded by CAL_G010957
[guanosine ribonucleotides de novo biosynthesis]
11. IMP + H2O + NAD+ <=> XMP + NADH + H+ (EC 1.1.1.205; IMP-DEHYDROG-RXN)
   enzyme: inosine 5'-monophosphate dehydrogenase, encoded by CAL_G006126
12. XMP + H2O + L-glutamine + ATP => 2 H+ + L-glutamate + GMP + diphosphate + AMP (EC 6.3.5.2; GMP-SYN-GLUT-RXN)
   enzyme: xanthosine-5'-phosphate:L-glutamine amido-ligase (AMP-forming), encoded by CAL_G005502, CAL_G005486, CAL_G005485
13. ATP + GMP <=> ADP + GDP (EC 2.7.4.8; GUANYL-KIN-RXN)
   enzyme: guanylate kinase, encoded by CAL_G000538, CAL_G016423
14. ATP + GDP => ADP + GTP (EC 2.7.4.6; GDPKIN-RXN)
   no enzyme is linked to this step in the database
[guanosine deoxyribonucleotides de novo biosynthesis I]
15. GDP + a reduced thioredoxin => dGDP + an oxidized thioredoxin + H2O (EC 1.17.4.1; GDPREDUCT-RXN)
   enzyme: ribonucleoside-diphosphate reductase, encoded by CAL_G008646, CAL_G014845, CAL_G010298, CAL_G014846, CAL_G014853
16. ATP + dGDP => ADP + dGTP (EC 2.7.4.6; DGDPKIN-RXN)
   no enzyme is linked to this step in the database
[adenosine ribonucleotides de novo biosynthesis]
17. L-aspartate + IMP + GTP => adenylosuccinate + phosphate + GDP + 2 H+ (EC 6.3.4.4; ADENYLOSUCCINATE-SYNTHASE-RXN)
   enzyme: adenylosuccinate synthetase, encoded by CAL_G000552
18. adenylosuccinate => AMP + fumarate (EC 4.3.2.2; AMPSYN-RXN)
   enzyme: adenylosuccinate lyase, encoded by CAL_G004873
19. ATP + AMP <=> 2 ADP (EC 2.7.4.3; ADENYL-KIN-RXN)
   enzyme: adenylate kinase, encoded by CAL_G010275, CAL_G000213, CAL_G013126, CAL_G011045, CAL_G015549, CAL_G014830, CAL_G014347
[adenosine deoxyribonucleotides de novo biosynthesis I]
20. ADP + a reduced thioredoxin => dADP + an oxidized thioredoxin + H2O (EC 1.17.4.1; ADPREDUCT-RXN)
21. ATP + dADP => ADP + dATP (EC 2.7.4.6; DADPKIN-RXN)
   no enzyme is linked to this step in the database

Genes (27): CAL_G013522, CAL_G002981, CAL_G008143, CAL_G016184, CAL_G019340, CAL_G018163, CAL_G004873, CAL_G010957, CAL_G006126, CAL_G005502, CAL_G005486, CAL_G005485, CAL_G000538, CAL_G016423, CAL_G008646, CAL_G014845, CAL_G010298, CAL_G014846, CAL_G014853, CAL_G000552, CAL_G010275, CAL_G000213, CAL_G013126, CAL_G011045, CAL_G015549, CAL_G014830, CAL_G014347
